Organism: Olea europaea
Source: MapMan bin assignment (PLAZA 5.0)

M3-class metalloprotease (5):
Oeu041694.1, Oeu021716.2, Oeu054746.2, Oeu026995.1, Oeu007434.1

M8-class metalloprotease (2):
Oeu009604.1, Oeu019083.2

M10-class metalloprotease (13):
Oeu002333.1, Oeu011511.1, Oeu017595.1, Oeu019835.1, Oeu029211.1, Oeu032411.1, Oeu032412.1, Oeu034135.1, Oeu039495.1, Oeu040206.1, Oeu050235.1, Oeu061007.1, Oeu063206.1

M16 families (5):
Oeu000828.1, Oeu015568.1, Oeu015569.1, Oeu052124.2, Oeu055223.1

M48 families (4):
Oeu015226.2 Oeu021740.1 Oeu036597.2 Oeu058781.1

Aminopeptidase (24):
Oeu050776.1, Oeu050295.1, Oeu012294.1, Oeu038144.2, Oeu004836.2, Oeu012247.1, Oeu024250.1, Oeu042332.3, Oeu009302.1, Oeu012295.1, Oeu052199.1, Oeu027647.1, Oeu050495.1, Oeu007572.3, Oeu038142.1, Oeu040411.1, Oeu045463.1, Oeu023476.1, Oeu025591.1, Oeu002523.1, Oeu026155.1, Oeu011040.2, Oeu052504.2, Oeu034196.1

Carboxypeptidase (6):
Oeu014387.1, Oeu017621.1, Oeu018579.1, Oeu056206.2, Oeu058919.3, Oeu063092.1

FtsH endopeptidase (13):
Oeu001862.1 Oeu004164.1 Oeu004404.1 Oeu009381.1 Oeu019173.1 Oeu024436.1 Oeu026708.1 Oeu036102.1 Oeu037107.1 Oeu048584.1 Oeu049273.1 Oeu056216.1 Oeu058863.1

MapMan bin: Protein homeostasis > proteolysis > metallopeptidase activities
Identifier: 19.4.5
Parent bin: Protein homeostasis > proteolysis
Child terms with annotated genes: Protein homeostasis > proteolysis > metallopeptidase activities > M3-class metalloprotease (5); Protein homeostasis > proteolysis > metallopeptidase activities > M8-class metalloprotease (Leishmanolysin) (2); Protein homeostasis > proteolysis > metallopeptidase activities > M10-class metalloprotease (Matrixin) (13); Protein homeostasis > proteolysis > metallopeptidase activities > M16 families (5); Protein homeostasis > proteolysis > metallopeptidase activities > M48 families (4); Protein homeostasis > proteolysis > metallopeptidase activities > aminopeptidase activities (24); Protein homeostasis > proteolysis > metallopeptidase activities > carboxypeptidase activities (6); Protein homeostasis > proteolysis > metallopeptidase activities > FtsH endopeptidase activities (13)
